Protein sumoylation in Bombus bifarius

Class: Protein modification. Proteins placed by automatic annotation (unreviewed entries).

Other members. Genes: LOC117205280 (A0A6P8LVE9), LOC117208657 (A0A6P8LXR3), LOC117210642 (A0A6P8M7V6)
